A KEGG organism pathway
Organism: Candidatus Vallotia laricis (Prokaryotes > Bacteria > Betaproteobacteria > Vallotiella)
Derived from the reference map by orthology, which does not show that the pathway is active here.

[Reaction sequence 1]
1. D-Fructose 6-phosphate => D-Glucosamine 6-phosphate. L-Glutamine + D-Fructose 6-phosphate <=> L-Glutamate + D-Glucosamine 6-phosphate (R00768, EC 2.6.1.16). Catalysed by glutamine---fructose-6-phosphate transaminase (isomerizing): glmS (GKR41_00031).
2. D-Glucosamine 6-phosphate <=> alpha-D-Glucosamine 1-phosphate. alpha-D-Glucosamine 1-phosphate <=> D-Glucosamine 6-phosphate (R02060, EC 5.4.2.10). Catalysed by phosphoglucosamine mutase: glmM (GKR41_00544).
3. alpha-D-Glucosamine 1-phosphate => N-Acetyl-alpha-D-glucosamine 1-phosphate. Acetyl-CoA + alpha-D-Glucosamine 1-phosphate <=> CoA + N-Acetyl-alpha-D-glucosamine 1-phosphate (R05332, EC 2.3.1.157). Catalysed by bifunctional UDP-N-acetylglucosamine pyrophosphorylase / glucosamine-1-phosphate N-acetyltransferase: glmU (GKR41_00030).
4. N-Acetyl-alpha-D-glucosamine 1-phosphate => UDP-N-acetyl-alpha-D-glucosamine. UTP + N-Acetyl-alpha-D-glucosamine 1-phosphate <=> Diphosphate + UDP-N-acetyl-alpha-D-glucosamine (R00416, EC 2.7.7.23). Catalysed by bifunctional UDP-N-acetylglucosamine pyrophosphorylase / glucosamine-1-phosphate N-acetyltransferase: glmU.
5. UDP-N-acetyl-alpha-D-glucosamine => UDP-N-acetyl-3-(1-carboxyvinyl)-D-glucosamine. Phosphoenolpyruvate + UDP-N-acetyl-alpha-D-glucosamine <=> UDP-N-acetyl-3-(1-carboxyvinyl)-D-glucosamine + Orthophosphate (R00660, EC 2.5.1.7). Catalysed by UDP-N-acetylglucosamine 1-carboxyvinyltransferase: murA (GKR41_00096).
6. UDP-N-acetyl-3-(1-carboxyvinyl)-D-glucosamine => UDP-N-acetylmuramate. UDP-N-acetylmuramate + NAD+ <=> UDP-N-acetyl-3-(1-carboxyvinyl)-D-glucosamine + NADH + H+ (R03191, EC 1.3.1.98). Catalysed by UDP-N-acetylmuramate dehydrogenase: murB (GKR41_00216). Alternatively: UDP-N-acetylmuramate + NADP+ <=> UDP-N-acetyl-3-(1-carboxyvinyl)-D-glucosamine + NADPH + H+ (R03192, EC 1.3.1.98). Catalysed by UDP-N-acetylmuramate dehydrogenase: murB.

[Reaction sequence 2]
1. alpha-D-Glucose => alpha-D-Glucose 6-phosphate. ATP + alpha-D-Glucose <=> ADP + alpha-D-Glucose 6-phosphate (R01786, EC 2.7.1.2). Catalysed by glucokinase: glk (GKR41_00624).
2. alpha-D-Glucose 6-phosphate <=> D-Glucose 1-phosphate. D-Glucose 1-phosphate <=> alpha-D-Glucose 6-phosphate (R00959, EC 5.4.2.2). Catalysed by phosphomannomutase / phosphoglucomutase: algC (GKR41_00635).
3. D-Glucose 1-phosphate <=> UDP-glucose. UTP + D-Glucose 1-phosphate <=> Diphosphate + UDP-glucose (R00289, EC 2.7.7.9). Catalysed by UTP--glucose-1-phosphate uridylyltransferase: gtaB (GKR41_00538).

[Further reactions]
* D-Mannose 6-phosphate <=> D-Mannose 1-phosphate (R01818, EC 5.4.2.8). Catalysed by phosphomannomutase / phosphoglucomutase: algC.
* Chitobiose => N-Acetyl-D-glucosamine. Chitobiose + H2O <=> 2 N-Acetyl-D-glucosamine (R00022, EC 3.2.1.52). Catalysed by beta-N-acetylhexosaminidase: nagZ (GKR41_00565).
* alpha-D-Glucose 6-phosphate <=> beta-D-Fructose 6-phosphate (R02740, EC 5.3.1.9). Catalysed by glucose-6-phosphate isomerase: pgi (GKR41_00402).
* alpha-D-Glucose 6-phosphate <=> D-Fructose 6-phosphate (R13199, EC 5.3.1.9). Catalysed by glucose-6-phosphate isomerase: pgi.

Name of this pathway: Amino sugar and nucleotide sugar metabolism - Candidatus Vallotia laricis
KEGG pathway vla00520
Class: Metabolism > Glycan biosynthesis and metabolism

[Modules complete in this genome]
* UDP-Glc biosynthesis, Glc => UDP-Glc (M00549)
* UDP-GlcNAc biosynthesis, prokaryotes, Fru-6P => UDP-GlcNAc (M00909)
* UDP-MurNAc biosynthesis, Fru-6P => UDP-MurNAc (M00995)
